Pathway: Folate transport and metabolism - Rhinopithecus roxellana (golden snub-nosed monkey)
KEGG pathway rro04981
Organism: Rhinopithecus roxellana (golden snub-nosed monkey) (Eukaryotes > Animals > Mammals > Primates)
Projected from a reference pathway through KEGG orthologs, so not all of it need apply to this organism.
Class: Organismal Systems > Digestive system

[Genes]
- DHFR2 (104657493): LOW QUALITY PROTEIN: dihydrofolate reductase 2, mitochondrial [K00287; EC 1.5.1.3]
- 104670790: dihydrofolate reductase-like [K00287; EC 1.5.1.3]
- DHFR (104680181): dihydrofolate reductase isoform X1 [K00287; EC 1.5.1.3]
- MTHFD1 (104678419): C-1-tetrahydrofolate synthase, cytoplasmic [K00288; EC 1.5.1.5, 3.5.4.9, 6.3.4.3]
- BHMT (104662970): betaine--homocysteine S-methyltransferase 1 [K00544; EC 2.1.1.5]
- BHMT2 (104662971): S-methylmethionine--homocysteine S-methyltransferase BHMT2 [K00547; EC 2.1.1.10]
- MTR (104679188): methionine synthase isoform X1 [K00548; EC 2.1.1.13]
- TYMS (104655471): thymidylate synthase [K00560; EC 2.1.1.45]
- SHMT1 (104665842): serine hydroxymethyltransferase, cytosolic [K00600; EC 2.1.2.1]
- SHMT2 (104682370): serine hydroxymethyltransferase, mitochondrial isoform X2 [K00600; EC 2.1.2.1]
- FPGS (104665875): folylpolyglutamate synthase, mitochondrial isoform X1 [K01930; EC 6.3.2.17]
- 104678092: 5-formyltetrahydrofolate cyclo-ligase isoform X1 [K01934; EC 6.3.3.2]
- SLCO1B3 (104660880): solute carrier organic anion transporter family member 1B3 isoform X1 [K05043]
- SLCO1B1 (104660881): solute carrier organic anion transporter family member 1B1 [K05043]
- ABCC1 (104668218): multidrug resistance-associated protein 1 isoform X1 [K05665; EC 7.6.2.3]
- ABCC2 (104656464): canalicular multispecific organic anion transporter 1 [K05666]
- ABCC3 (104680287): canalicular multispecific organic anion transporter 2 isoform X3 [K05667]
- ABCC5 (104664640): ATP-binding cassette, subfamily C (CFTR/MRP), member 5 [K05668]
- ABCC4 (104658805): multidrug resistance-associated protein 4 isoform X1 [K05673]
- ABCG2 (104664611): ATP-binding cassette sub-family G member 2 [K05681]
- SLC22A6 (104672701): MFS transporter, OCT family, solute carrier family 22 (organic anion transporter), member 6 [K08203]
- SLC22A8 (104672707): solute carrier family 22 member 8 isoform X1 [K08205]
- FOLR2 (104665153): folate receptor beta isoform X1 [K13649]
- FOLR1 (104665154): folate receptor alpha [K13649]
- 104665155: folate receptor gamma isoform X1 [K13649]
- SLCO2B1 (104665107): solute carrier organic anion transporter family, member 2B [K14352]
- FOLH1B (104678909): putative N-acetylated-alpha-linked acidic dipeptidase isoform X1 [K14592; EC 3.4.17.21]
- SLC19A1 (104667608): reduced folate transporter [K14609]
- SLC46A1 (104669366): proton-coupled folate transporter isoform X1 [K14613]
- MTHFR (104657549): methylenetetrahydrofolate reductase isoform X1 [K25004; EC 1.5.1.53]
